Carbohydrate metabolism

Organism: Ostreococcus lucimarinus
Source: Plant Reactome R-OLU-2883407; GO: carbohydrate metabolic process (GO:0005975)

Inferred computationally, by protein orthology, from the curated rice pathway; names of forms and residue numbers follow that pathway's proteins.

Parent pathway: Metabolism and regulation
Sub-pathways:
- CMP-KDO biosynthesis II (from D-arabinose 5-phosphate)
- Cytosolic glycolysis
- Plastid glycolysis
- Calvin cycle
- Dolichyl-diphosphooligosaccharide biosynthesis
- Starch biosynthesis
- Sucrose biosynthesis
- GDP-D-rhamnose biosynthesis
- GDP-L-fucose biosynthesis I (from GDP-D-mannose)
- GDP-mannose metabolism
- Peptidoglycan biosynthesis I
- UDP-D-glucuronate biosynthesis (from myo-inositol)
- UDP-D-xylose biosynthesis
- UDP-L-arabinose biosynthesis and transport
- Galactose degradation II
- Glycerol degradation I
- Mannose degradation
- Trehalose biosynthesis I
- Trehalose degradation II

Genes (sub-pathways included) (64): OSTLU_12567, OSTLU_13796, OSTLU_14357, OSTLU_14537, OSTLU_15350, OSTLU_16284, OSTLU_17428, OSTLU_17763, OSTLU_18839, OSTLU_24461, OSTLU_24989, OSTLU_25840, OSTLU_27143, OSTLU_28400, OSTLU_28436, OSTLU_28493, OSTLU_28710, OSTLU_28757, OSTLU_29288, OSTLU_29766, OSTLU_30353, OSTLU_30486, OSTLU_31076, OSTLU_31103, OSTLU_31320, OSTLU_32100, OSTLU_33376, OSTLU_33729, OSTLU_33820, OSTLU_34640, OSTLU_35780, OSTLU_35855, OSTLU_3605, OSTLU_36521, OSTLU_37993, OSTLU_38852, OSTLU_39943, OSTLU_40166, OSTLU_40458, OSTLU_40817, OSTLU_41053, OSTLU_41260, OSTLU_41777, OSTLU_41853, OSTLU_4189, OSTLU_42060, OSTLU_42209, OSTLU_42345, OSTLU_42958, OSTLU_43599, OSTLU_43602, OSTLU_43806, OSTLU_43847, OSTLU_45141, OSTLU_45513, OSTLU_4642, OSTLU_49880, OSTLU_51081, OSTLU_51241, OSTLU_52106, OSTLU_8530, OSTLU_87441, OSTLU_89572, OSTLU_991